Organism: Cupriavidus pauculus. Proteins placed by automatic annotation (unreviewed entries).

Member: diguanylate cyclase (EC 2.7.7.65). Genes: CYJ10_00725 (A0A2N5CHZ5), yedQ (EHF44_05730, A0A3G8GXM4), yedQ (FOB72_15030, A0A5P2H5E5)
  2 GTP = 3',3'-c-di-GMP + 2 diphosphate [RHEA:24898]

Pathway: 3',5'-cyclic di-GMP biosynthesis (purine metabolism) in Cupriavidus pauculus.
